Pathway: Pantothenate and CoA biosynthesis - Bremerella sp. P1
KEGG pathway brem00770
Organism: Bremerella sp. P1 (Prokaryotes > Bacteria > Planctomycetota > Bremerella)
Genes are placed on KEGG's reference pathway by orthology. The organism may not use every step.
Class: Metabolism > Metabolism of cofactors and vitamins

Coenzyme A biosynthesis, pantothenate => CoA (module M00120, complete in this genome)
Step 1: Pantothenate => D-4'-Phosphopantothenate. ATP + Pantothenate <=> ADP + D-4'-Phosphopantothenate (R03018, EC 2.7.1.33). Catalysed by type III pantothenate kinase: PSR63_10015.
Step 2: D-4'-Phosphopantothenate => (R)-4'-Phosphopantothenoyl-L-cysteine. CTP + D-4'-Phosphopantothenate + L-Cysteine <=> CMP + Diphosphate + (R)-4'-Phosphopantothenoyl-L-cysteine (R04231, EC 6.3.2.5). Catalysed by phosphopantothenoylcysteine decarboxylase / phosphopantothenate---cysteine ligase: PSR63_19920.
Step 3: (R)-4'-Phosphopantothenoyl-L-cysteine => Pantetheine 4'-phosphate. (R)-4'-Phosphopantothenoyl-L-cysteine <=> Pantetheine 4'-phosphate + CO2 (R03269, EC 4.1.1.36). Catalysed by phosphopantothenoylcysteine decarboxylase / phosphopantothenate---cysteine ligase: PSR63_19920.
Step 4: Pantetheine 4'-phosphate <=> Dephospho-CoA. ATP + Pantetheine 4'-phosphate <=> Diphosphate + Dephospho-CoA (R03035, EC 2.7.7.3). Catalysed by pantetheine-phosphate adenylyltransferase: coaD (PSR63_02245).
Step 5: Dephospho-CoA => CoA. ATP + Dephospho-CoA <=> ADP + CoA (R00130, EC 2.7.1.24). Catalysed by dephospho-CoA kinase: coaE (PSR63_04070).

Pantothenate biosynthesis, valine/L-aspartate => pantothenate (module M00119, partly present)
Step 1: L-Valine <=> 3-Methyl-2-oxobutanoic acid. L-Valine + 2-Oxoglutarate <=> 3-Methyl-2-oxobutanoic acid + L-Glutamate (R01214, EC 2.6.1.42). Catalysed by branched-chain amino acid aminotransferase: ilvE (PSR63_14400), PSR63_19490.
Step 2: 3-Methyl-2-oxobutanoic acid => 2-Dehydropantoate. 5,10-Methylenetetrahydrofolate + 3-Methyl-2-oxobutanoic acid + H2O <=> Tetrahydrofolate + 2-Dehydropantoate (R01226, EC 2.1.2.11). Catalysed by 3-methyl-2-oxobutanoate hydroxymethyltransferase: panB (PSR63_13755).
Step 3: 2-Dehydropantoate <=> (R)-Pantoate. Reaction R02472. No gene is listed for this step.
Step 4: New starting compound: L-Aspartate => beta-Alanine. L-Aspartate <=> beta-Alanine + CO2 (R00489, EC 4.1.1.11). Catalysed by aspartate 1-decarboxylase: PSR63_12310.
Step 5: (R)-Pantoate + beta-Alanine => Pantothenate. ATP + (R)-Pantoate + beta-Alanine <=> AMP + Diphosphate + Pantothenate (R02473, EC 6.3.2.1). Catalysed by pantoate--beta-alanine ligase: panC (PSR63_13425).

Further reactions
3-Aminopropanal => beta-Alanine. 3-Aminopropanal + NAD+ + H2O <=> beta-Alanine + NADH + H+ (R00904, EC 1.2.1.3). Catalysed by aldehyde dehydrogenase (NAD+): PSR63_21435, PSR63_24100.
CoA + Apo-[acyl-carrier protein] => Acyl-carrier protein + Adenosine 3',5'-bisphosphate. CoA + Apo-[acyl-carrier protein] <=> Adenosine 3',5'-bisphosphate + Acyl-carrier protein (R01625, EC 2.7.8.7, 2.7.8.-). Catalysed by holo-[acyl-carrier protein] synthase: acpS (PSR63_21015); 4'-phosphopantetheinyl transferase: PSR63_12750.
Pyruvate => (S)-2-Acetolactate. (S)-2-Acetolactate + CO2 <=> 2 Pyruvate (R00226, EC 2.2.1.6). Catalysed by acetolactate synthase I/II/III large subunit: ilvB (PSR63_17050); acetolactate synthase I/III small subunit: ilvN (PSR63_10710).
(S)-2-Acetolactate => (R)-2,3-Dihydroxy-3-methylbutanoate. (R)-2,3-Dihydroxy-3-methylbutanoate + NADP+ <=> (S)-2-Acetolactate + NADPH + H+ (R04439, EC 1.1.1.86). Catalysed by ketol-acid reductoisomerase: ilvC (PSR63_10705).
(R)-2,3-Dihydroxy-3-methylbutanoate => 3-Methyl-2-oxobutanoic acid. (R)-2,3-Dihydroxy-3-methylbutanoate <=> 3-Methyl-2-oxobutanoic acid + H2O (R04441, EC 4.2.1.9). Catalysed by dihydroxy-acid dehydratase: ilvD (PSR63_03305), PSR63_06920.
Pantetheine => Pantetheine 4'-phosphate. ATP + Pantetheine <=> ADP + Pantetheine 4'-phosphate (R02971, EC 2.7.1.33). Catalysed by type III pantothenate kinase: PSR63_10015.
N-((R)-Pantothenoyl)-L-cysteine => (R)-4'-Phosphopantothenoyl-L-cysteine. ATP + N-((R)-Pantothenoyl)-L-cysteine <=> ADP + (R)-4'-Phosphopantothenoyl-L-cysteine (R04391, EC 2.7.1.33). Catalysed by type III pantothenate kinase: PSR63_10015.

Modules complete in this genome
Valine/isoleucine biosynthesis, pyruvate => valine / 2-oxobutanoate => isoleucine (M00019)
Coenzyme A biosynthesis, pantothenate => CoA (M00120)
